Fatty acid beta-oxidation in Anditalea andensis

Class: Lipid metabolism. Proteins placed by automatic annotation (unreviewed entries).

Member: 3-hydroxyacyl-CoA dehydrogenase (EC 1.1.1.35). Genes: EL17_11770 (A0A074KUC7)
  a (3S)-3-hydroxyacyl-CoA + NAD(+) = a 3-oxoacyl-CoA + NADH + H(+) [RHEA:22432]
